NAD biosynthesis in Candidatus Caldarchaeum subterraneum

Genome GCA_000270325.1 (Nitrososphaerota); 3 of 9 orthologous groups present.

- PncB, Nicotinate phosphoribosyltransferase (COG1488; EC 6.3.4.21): CSUB_C1613 (BAJ51464.1, 403 aa)
- NadE, NAD+ synthase (COG0171; EC 6.3.1.5): CSUB_C1133 (BAJ50985.1, 273 aa)
- NadR, Nicotinamide mononucleotide adenylyltransferase (COG1056; EC 2.7.7.1): CSUB_C1505 (BAJ51356.1, 171 aa)
Not found in this genome: NadB (COG0029), NadA (COG0379), NadC (COG0157), NadD (COG1057), PncC (COG1546), NadR3 (COG3172)
